Metabolism and regulation

Organism: Populus trichocarpa
Source: Plant Reactome R-PTI-2744345; GO: metabolic process (GO:0008152)

Inferred computationally, by protein orthology, from the curated rice pathway; names of forms and residue numbers follow that pathway's proteins.

Sub-pathways:
- Generation of precursor metabolites and energy
- Amino acid metabolism
- Amine and polyamine biosynthesis
- Carbohydrate metabolism
- Cofactor biosyntheses
- Detoxification
- Hormone signaling, transport, and metabolism
- Secondary metabolism
- Fatty acid and lipid metabolism
- Inorganic nutrients metabolism
- Nucleotide metabolism
- Photorespiration

Participating genes (sub-pathways included) (1293): CYN, GT43A, GT43B, LOC112323225, LOC112323239, LOC112324182, LOC112324299, LOC112324966, LOC112325302, LOC112325814, LOC112326012, LOC112326437, LOC112326438, LOC112326478, LOC112326821, LOC112326841, LOC112326977, LOC112327508, LOC112327520, LOC112327644, LOC112328255, LOC112328256, LOC112328448, LOC112328513, LOC112328620, LOC127904916, LOC127905699, LOC18094012, LOC18094017, LOC18094096, LOC18094119, LOC18094146, LOC18094165, LOC18094176, LOC18094192, LOC18094212, LOC18094244, LOC18094260, LOC18094264, LOC18094295, LOC18094348, LOC18094446, LOC18094547, LOC18094577, LOC18094578, LOC18094584, LOC18094638, LOC18094644, LOC18094717, LOC18094730, LOC18094825, LOC18094846, LOC18094856, LOC18094907, LOC18094917, LOC18094999, LOC18095100, LOC18095218, LOC18095412, LOC18095445, LOC18095447, LOC18095493, LOC18095516, LOC18095522, LOC18095591, LOC18095907, LOC18095931, LOC18095932, LOC18096007, LOC18096008, LOC18096146, LOC18096162, LOC18096210, LOC18096306, LOC18096584, LOC18096589, LOC18096682, LOC18096692, LOC18096711, LOC18096715, LOC18096730, LOC18096739, LOC18096853, LOC18096895, LOC18096913, LOC18096946, LOC18096964, LOC18096974, LOC18097010, LOC18097047, LOC18097167, LOC18097294, LOC18097314, LOC18097363, LOC18097458, LOC18097473, LOC18097549, LOC18097596, LOC18097620, LOC18097787, LOC18097834, LOC18097836, LOC18098003, LOC18098013, LOC18098019, LOC18098035, LOC18098060, LOC18098088, LOC18098106, LOC18098126, LOC18098135, LOC18098158, LOC18098161, LOC18098165, LOC18098167, LOC18098173, LOC18098176, LOC18098185, LOC18098191, LOC18098203, LOC18098208, LOC18098251, LOC18098303, LOC18098365, LOC18098376, LOC18098380, LOC18098397, LOC18098404, LOC18098425, LOC18098456, LOC18098678, LOC18098798, LOC18098809, LOC18098816, LOC18098817, LOC18098825, LOC18098845, LOC18098883, LOC18098915, LOC18098924, LOC18098926, LOC18098943, LOC18098956, LOC18098964, LOC18098973, LOC18099028, LOC18099029, LOC18099051, LOC18099099, LOC18099133, LOC18099163, LOC18099191, LOC18099194, LOC18099211, LOC18099215, LOC18099227, LOC18099273, LOC18099284, LOC18099311, LOC18099389, LOC18099417, LOC18099486, LOC18099496, LOC18099500, LOC18099919, LOC18100030, LOC18100061, LOC18100073, LOC18100090, LOC18100094, LOC18100110, LOC18100116, LOC18100117, LOC18100131, LOC18100179, LOC18100180, LOC18100187, LOC18100258, LOC18100270, LOC18100284, LOC18100289, LOC18100320, LOC18100347, LOC18100429, LOC18100476, LOC18100511, LOC18100519, LOC18100689, LOC18100731, LOC18100803, LOC18100910, LOC18100928, LOC18101054, LOC18101433, LOC18101436, LOC18101467, LOC18101538, LOC18101539, LOC18101552, LOC18101602, LOC18101636, LOC18101694, LOC18102041, LOC18102075, LOC18102139, LOC18102140, LOC18102141, LOC18102202, LOC18102278, LOC18102338, LOC18102534, LOC18102538, LOC18102630, LOC18102699, LOC18102790, LOC18103006, LOC18103025, LOC18103082, LOC18103357, LOC18103428, LOC18103517, LOC18103531, LOC18103565, LOC18103612, LOC18103637, LOC18103692, LOC18103728, LOC18103829, LOC18103861, LOC18103886, LOC18104108, LOC18104205, LOC18104243, LOC18104351, LOC18104424, LOC18104467, LOC18104598, LOC18104689, LOC18104814, LOC18104898, LOC18104938, LOC18104998, LOC18105008, LOC18105029, LOC18105054, LOC18105055, LOC18105151, LOC18105204, LOC18105217, LOC18105364, LOC18105568, LOC18105569, LOC18105581, LOC18105605, LOC18105718, LOC18105786, LOC18105789, LOC18105810, LOC18105896, LOC18106015, LOC18106094, LOC18106110, LOC18106370, LOC18106400, LOC18106401, LOC18106486, LOC18106532, LOC18106554, LOC18106624, LOC18106645, LOC18106787, LOC18106789, LOC18106791, LOC18106894, LOC18106950, LOC18106975, LOC18107058, LOC18107084, LOC18107096, LOC18107099, LOC18107123, LOC18107134, LOC18107227, LOC18107281, LOC18107295, LOC18107340, LOC18107349, LOC18107391, LOC18107426, LOC18107429, LOC18107561, LOC18107575, LOC18107611, LOC18107663, LOC18107686, LOC18107699, LOC18107762, LOC18107850, LOC18108079, LOC18108288, LOC18108361, LOC18109315, LOC18109485, LOC18109540, LOC18109687, LOC18109929, LOC18110977, LOC18111090, LOC18111103, LOC18111215, LOC18111236, LOC18111294, LOC7453603, LOC7453631, LOC7453646, LOC7453649, LOC7453751, LOC7453760, LOC7453763, LOC7453765, LOC7453794, LOC7453808, LOC7453835, LOC7453898, LOC7453964, LOC7453966, LOC7453982, LOC7453995, LOC7454015, LOC7454042, LOC7454323, LOC7454402, LOC7454413, LOC7454423, LOC7454466, LOC7454589, LOC7454689, LOC7454881, LOC7454904, LOC7454948, LOC7454997, LOC7455034, LOC7455180, LOC7455197, LOC7455211, LOC7455230, LOC7455231, LOC7455251, LOC7455271, LOC7455379, LOC7455385, LOC7455513, LOC7455518, LOC7455625, LOC7455690, LOC7455712, LOC7455752, LOC7455782, LOC7455792, LOC7455821, LOC7455830, LOC7455848, LOC7455851, LOC7455882, LOC7455896, LOC7455933, LOC7455967, LOC7455998, LOC7456021, LOC7456023, LOC7456025, LOC7456094, LOC7456195, LOC7456259, LOC7456324, LOC7456364, LOC7456368, LOC7456373, LOC7456623, LOC7456643, LOC7456676, LOC7456820, LOC7456827, LOC7456898, LOC7456901, LOC7456903, LOC7456922, LOC7457162, LOC7457180, LOC7457358, LOC7457409, LOC7457532, LOC7457647, LOC7457738, LOC7457741, LOC7457784, LOC7457812, LOC7457832, LOC7457872, LOC7457976, LOC7457980, LOC7457998, LOC7458019, LOC7458026, LOC7458035, LOC7458073, LOC7458089, LOC7458093, LOC7458102, LOC7458124, LOC7458145, LOC7458148, LOC7458168, LOC7458198, LOC7458234, LOC7458381, LOC7458387, LOC7458419, LOC7458466, LOC7458471, LOC7458479, LOC7458500, LOC7458515, LOC7458552, LOC7458772, LOC7458907, LOC7458925, LOC7458943, LOC7458952, LOC7459022, LOC7459026, LOC7459087, LOC7459092, LOC7459100, LOC7459127, LOC7459128, LOC7459217, LOC7459533, LOC7459540, LOC7459543, LOC7459550, LOC7459807, LOC7459934, LOC7459961, LOC7460038, LOC7460050, LOC7460056, LOC7460251, LOC7460273, LOC7460369, LOC7460426, LOC7460521, LOC7460675, LOC7460679, LOC7460707, LOC7460723, LOC7460760, LOC7460761, LOC7460782, LOC7460797, LOC7460924, LOC7460926, LOC7460957, LOC7460972, LOC7461176, LOC7461194, LOC7461247, LOC7461279, LOC7461280, LOC7461342, LOC7461371, LOC7461560, LOC7461593, LOC7461615, LOC7461623, LOC7461652, LOC7461711, LOC7461723, LOC7461786, LOC7461813, LOC7461936, LOC7461969, LOC7461983, LOC7461992, LOC7461994, LOC7462009, LOC7462122, LOC7462254, LOC7462336, LOC7462477, LOC7462495, LOC7462504, LOC7462531, LOC7462536, LOC7462540, LOC7462609, LOC7462634, LOC7462667, LOC7462766, LOC7462805, LOC7462809, LOC7462810, LOC7462820, LOC7462847, LOC7462862, LOC7462922, LOC7462947, LOC7462966, LOC7462973, LOC7463003, LOC7463049, LOC7463150, LOC7463156, LOC7463180, LOC7463186, LOC7463188, LOC7463301, LOC7463351, LOC7463352, LOC7463388, LOC7463421, LOC7463441, LOC7463451, LOC7463602, LOC7463664, LOC7463709, LOC7463721, LOC7463846, LOC7463848, LOC7463974, LOC7463988, LOC7464008, LOC7464016, LOC7464092, LOC7464099, LOC7464105, LOC7464114, LOC7464319, LOC7464499, LOC7464543, LOC7464557, LOC7464592, LOC7464654, LOC7464660, LOC7464667, LOC7464737, LOC7464756, LOC7464795, LOC7464799, LOC7464824, LOC7464838, LOC7464849, LOC7465013, LOC7465110, LOC7465134, LOC7465200, LOC7465209, LOC7465247, LOC7465269, LOC7465355, LOC7465400, LOC7465406, LOC7465416, LOC7465417, LOC7465461, LOC7465467, LOC7465501, LOC7465525, LOC7465536, LOC7465551, LOC7465553, LOC7465559, LOC7465562, LOC7465591, LOC7465605, LOC7465606, LOC7465624, LOC7465826, LOC7465838, LOC7465846, LOC7465857, LOC7465964, LOC7465969, LOC7465995, LOC7466016, LOC7466062, LOC7466077, LOC7466081, LOC7466089, LOC7466263, LOC7466277, LOC7466297, LOC7466303, LOC7466313, LOC7466403, LOC7466418, LOC7466461, LOC7466779, LOC7466784, LOC7466815, LOC7466817, LOC7466848, LOC7466874, LOC7466898, LOC7466942, LOC7467032, LOC7467057, LOC7467060, LOC7467083, LOC7467181, LOC7467185, LOC7467186, LOC7467189, LOC7467207, LOC7467241, LOC7467341, LOC7467360, LOC7467386, LOC7467398, LOC7467500, LOC7467534, LOC7467545, LOC7467562, LOC7467648, LOC7467691, LOC7467715, LOC7467843, LOC7467854, LOC7467856, LOC7467886, LOC7467901, LOC7467924, LOC7467939, LOC7467988, LOC7468014, LOC7468059, LOC7468064, LOC7468075, LOC7468078, LOC7468135, LOC7468140, LOC7468330, LOC7468373, LOC7468413, LOC7468417, LOC7468418, LOC7468447, LOC7468509, LOC7468528, LOC7468572, LOC7468695, LOC7468738, LOC7468745, LOC7468748, LOC7468757, LOC7468795, LOC7468855, LOC7468858, LOC7468865, LOC7468890, LOC7468920, LOC7468942, LOC7468974, LOC7468976, LOC7468987, LOC7469050, LOC7469081, LOC7469083, LOC7469086, LOC7469091, LOC7469108, LOC7469117, LOC7469126, LOC7469154, LOC7469181, LOC7469191, LOC7469338, LOC7469386, LOC7469388, LOC7469469, LOC7469508, LOC7469654, LOC7469663, LOC7469666, LOC7469673, LOC7469782, LOC7469804, LOC7469843, LOC7469909, LOC7469915, LOC7469925, LOC7469994, LOC7469995, LOC7470001, LOC7470003, LOC7470100, LOC7470103, LOC7470198, LOC7470220, LOC7470245, LOC7470440, LOC7470679, LOC7470691, LOC7470701, LOC7470743, LOC7470777, LOC7470816, LOC7470939, LOC7471086, LOC7471440, LOC7471448, LOC7471467, LOC7471507, LOC7471517, LOC7471529, LOC7471542, LOC7471571, LOC7471584, LOC7471588, LOC7471638, LOC7471688, LOC7471892, LOC7471972, LOC7472004, LOC7472084, LOC7472117, LOC7472291, LOC7472306, LOC7472358, LOC7472359, LOC7472478, LOC7472525, LOC7472540, LOC7472542, LOC7472596, LOC7472629, LOC7472693, LOC7472744, LOC7472747, LOC7472772, LOC7472988, LOC7472990, LOC7472994, LOC7473170, LOC7473185, LOC7473234, LOC7473298, LOC7473315, LOC7473341, LOC7473402, LOC7473407, LOC7473435, LOC7473437, LOC7473446, LOC7473565, LOC7473575, LOC7473597, LOC7473630, LOC7473871, LOC7473876, LOC7473892, LOC7473899, LOC7474170, LOC7474182, LOC7474209, LOC7474212, LOC7474214, LOC7474431, LOC7474514, LOC7474545, LOC7474548, LOC7474559, LOC7474609, LOC7474813, LOC7474822, LOC7474828, LOC7474956, LOC7475079, LOC7475084, LOC7475101, LOC7475119, LOC7475389, LOC7475425, LOC7475426, LOC7475519, LOC7475521, LOC7475532, LOC7475540, LOC7475541, LOC7475548, LOC7475554, LOC7475643, LOC7475932, LOC7476235, LOC7476291, LOC7476300, LOC7476330, LOC7476430, LOC7476741, LOC7476777, LOC7476869, LOC7476880, LOC7476894, LOC7476909, LOC7476933, LOC7477048, LOC7477049, LOC7477094, LOC7477098, LOC7477136, LOC7477172, LOC7477413, LOC7477424, LOC7477620, LOC7477625, LOC7477644, LOC7477660, LOC7477763, LOC7477824, LOC7477843, LOC7477858, LOC7478010, LOC7478066, LOC7478083, LOC7478176, LOC7478181, LOC7478279, LOC7478284, LOC7478310, LOC7478365, LOC7478513, LOC7478523, LOC7478524, LOC7478605, LOC7478613, LOC7478712, LOC7478724, LOC7478777, LOC7478778, LOC7478850, LOC7478856, LOC7479045, LOC7479050, LOC7479068, LOC7479078, LOC7479098, LOC7479248, LOC7479309, LOC7479317, LOC7479489, LOC7479502, LOC7479530, LOC7479608, LOC7479627, LOC7479666, LOC7479671, LOC7479731, LOC7479742, LOC7479878, LOC7479881, LOC7479984, LOC7480000, LOC7480020, LOC7480038, LOC7480052, LOC7480077, LOC7480110, LOC7480159, LOC7480177, LOC7480368, LOC7480422, LOC7480435, LOC7480449, LOC7480450, LOC7480594, LOC7480667, LOC7480706, LOC7480707, LOC7480718, LOC7480730, LOC7480734, LOC7480933, LOC7480937, LOC7481207, LOC7481444, LOC7481449, LOC7481452, LOC7481502, LOC7481517, LOC7481518, LOC7481598, LOC7481599, LOC7481606, LOC7481682, LOC7481684, LOC7481713, LOC7481778, LOC7481801, LOC7481813, LOC7482159, LOC7482283, LOC7482316, LOC7482338, LOC7482347, LOC7482366, LOC7482418, LOC7482451, LOC7482620, LOC7482863, LOC7482872, LOC7482891, LOC7482898, LOC7483082, LOC7483104, LOC7483257, LOC7483273, LOC7483443, LOC7483459, LOC7483490, LOC7483502, LOC7483540, LOC7483556, LOC7483557, LOC7483558, LOC7483625, LOC7483642, LOC7483774, LOC7483786, LOC7483947, LOC7483979, LOC7484004, LOC7484052, LOC7484327, LOC7484350, LOC7484457, LOC7484673, LOC7484701, LOC7484741, LOC7484745, LOC7484749, LOC7484771, LOC7484775, LOC7484881, LOC7484915, LOC7485034, LOC7485070, LOC7485103, LOC7485142, LOC7485151, LOC7485167, LOC7485168, LOC7485189, LOC7485241, LOC7485271, LOC7485273, LOC7485376, LOC7485423, LOC7485437, LOC7485457, LOC7485480, LOC7485540, LOC7485589, LOC7485590, LOC7485633, LOC7485679, LOC7485682, LOC7485683, LOC7485841, LOC7485886, LOC7485925, LOC7486034, LOC7486066, LOC7486329, LOC7486337, LOC7486361, LOC7486370, LOC7486372, LOC7486383, LOC7486384, LOC7486392, LOC7486485, LOC7486486, LOC7486562, LOC7486698, LOC7486726, LOC7486728, LOC7486777, LOC7486851, LOC7486861, LOC7486862, LOC7486864, LOC7487015, LOC7487119, LOC7487180, LOC7487186, LOC7487278, LOC7487328, LOC7487329, LOC7487374, LOC7487430, LOC7487448, LOC7487520, LOC7487664, LOC7487686, LOC7487691, LOC7487703, LOC7487707, LOC7487804, LOC7487827, LOC7487835, LOC7487858, LOC7487962, LOC7487979, LOC7487982, LOC7488077, LOC7488116, LOC7488380, LOC7488385, LOC7488388, LOC7488393, LOC7488396, LOC7488408, LOC7488601, LOC7488606, LOC7488621, LOC7488870, LOC7488896, LOC7488907, LOC7488933, LOC7488938, LOC7488954, LOC7488981, LOC7488990, LOC7488994, LOC7489052, LOC7489056, LOC7489125, LOC7489126, LOC7489135, LOC7489150, LOC7489299, LOC7489301, LOC7489326, LOC7489339, LOC7489388, LOC7489418, LOC7489430, LOC7489491, LOC7489590, LOC7489641, LOC7489733, LOC7489757, LOC7489825, LOC7489875, LOC7490003, LOC7490064, LOC7490225, LOC7490231, LOC7490323, LOC7490333, LOC7490347, LOC7490368, LOC7490373, LOC7490531, LOC7490606, LOC7490620, LOC7490658, LOC7490662, LOC7490679, LOC7490752, LOC7490797, LOC7490834, LOC7490847, LOC7490851, LOC7490873, LOC7490894, LOC7490899, LOC7490928, LOC7490980, LOC7491099, LOC7491126, LOC7491129, LOC7491174, LOC7491280, LOC7491325, LOC7491408, LOC7491424, LOC7491490, LOC7491592, LOC7491607, LOC7491622, LOC7491744, LOC7491765, LOC7491769, LOC7491770, LOC7491867, LOC7491942, LOC7491987, LOC7492082, LOC7492231, LOC7492380, LOC7492383, LOC7492386, LOC7492408, LOC7492459, LOC7492489, LOC7492498, LOC7492502, LOC7492788, LOC7492903, LOC7492954, LOC7493204, LOC7493223, LOC7493230, LOC7493347, LOC7493369, LOC7493515, LOC7493539, LOC7493567, LOC7493860, LOC7493954, LOC7493962, LOC7494000, LOC7494056, LOC7494115, LOC7494139, LOC7494249, LOC7494267, LOC7494301, LOC7494303, LOC7494469, LOC7494475, LOC7494498, LOC7494501, LOC7494502, LOC7494544, LOC7494695, LOC7494712, LOC7494728, LOC7494754, LOC7494951, LOC7495122, LOC7495130, LOC7495177, LOC7495267, LOC7495310, LOC7495535, LOC7495636, LOC7495679, LOC7495696, LOC7495702, LOC7495723, LOC7495747, LOC7495781, LOC7495788, LOC7495822, LOC7495837, LOC7495839, LOC7495978, LOC7496001, LOC7496065, LOC7496067, LOC7496078, LOC7496096, LOC7496109, LOC7496139, LOC7496454, LOC7496475, LOC7496516, LOC7496534, LOC7496585, LOC7496610, LOC7496643, LOC7496648, LOC7496679, LOC7496826, LOC7496873, LOC7496896, LOC7496928, LOC7496944, LOC7496948, LOC7496949, LOC7496964, LOC7497045, LOC7497237, LOC7497257, LOC7497285, LOC7497293, LOC7497311, LOC7497357, LOC7497503, LOC7497604, LOC7497612, LOC7497784, LOC7497801, LOC7497851, LOC7497871, LOC7497872, LOC7498022, LOC7498032, LOC7498041, LOC7498118, LOC7498217, LOC7498218, METK1, METK3, NRAMP6.2, PCBER, PRX26, Potri.001G012700.v4.1, Potri.001G031500.v4.1, Potri.001G032000.v4.1, Potri.001G033800.v4.1, Potri.001G045100.v4.1, Potri.001G045500.v4.1, Potri.001G045600.v4.1, Potri.001G045800.v4.1, Potri.001G046100.v4.1, Potri.001G046400.v4.1, Potri.001G114300.v4.1, Potri.001G125501.v4.1, Potri.001G150800.v4.1, Potri.002G039400.v4.1, Potri.003G067600.v4.1, Potri.003G067700.v4.1, Potri.003G080800.v4.1, Potri.003G120400.v4.1, Potri.004G156650.v4.1, Potri.005G095300.v4.1, Potri.005G099700.v4.1, Potri.005G181000.v4.1, Potri.005G199901.v4.1, Potri.005G205200.v4.1, Potri.005G230400.v4.1, Potri.005G230700.v4.1, Potri.006G264200.v4.1, Potri.007G036500.v4.1, Potri.007G095700.v4.1, Potri.007G137950.v4.1, Potri.008G082700.v4.1, Potri.008G109966.v4.1, Potri.008G172500.v4.1, Potri.008G196100.v4.1, Potri.009G111569.v4.1, Potri.009G112307.v4.1, Potri.009G143000.v4.1, Potri.009G162600.v4.1, Potri.010G105000.v4.1, Potri.010G113500.v4.1, Potri.010G135400.v4.1, Potri.010G143100.v4.1, Potri.010G151400.v4.1, Potri.010G156500.v4.1, Potri.010G195300.v4.1, Potri.010G195500.v4.1, Potri.010G214900.v4.1, Potri.010G224200.v4.1, Potri.011G099500.v4.1, Potri.011G101200.v4.1, Potri.011G101301.v4.1, Potri.012G024700.v4.1, Potri.012G103000.v4.1, Potri.012G118300.v4.1, Potri.013G024100.v4.1, Potri.013G024200.v4.1, Potri.013G026800.v4.1, Potri.013G134433.v4.1, Potri.013G157200.v4.1, Potri.013G158600.v4.1, Potri.014G055100.v4.1, Potri.014G068300.v4.1, Potri.014G168700.v4.1, Potri.014G169600.v4.1, Potri.015G048000.v4.1, Potri.015G075902.v4.1, Potri.016G020000.v4.1, Potri.016G056000.v4.1, Potri.016G090300.v4.1, Potri.016G106900.v4.1, Potri.016G137600.v4.1, Potri.017G013900.v4.1, Potri.017G014100.v4.1, Potri.017G112400.v4.1, Potri.017G152000.v4.1, Potri.018G017500.v4.1, Potri.018G019250.v4.1, Potri.018G107700.v4.1, Potri.018G138204.v4.1, Potri.T015518.v4.1, Potri.T124307.v4.1, Potri.T124604.v4.1, Potri.T125204.v4.1, pceberh
Oryza sativa Japonica Group genes: CPK13, CPK5, RBOHE, RBOHF